Ubiquinone and other terpenoid-quinone biosynthesis in Aeromonas bestiarum
Subsystem of Aeromonas_bestiarum_S24_bc24__testmultiplegenomes_RAST_fbamodel_SEED_model (TheMEMOLab/SalmonMicrobialGenomeAtlas_SMGA), a genome-scale metabolic model of Aeromonas bestiarum. It holds 18 reactions and 22 genes.
The model file names no subsystems; reactions are grouped by the subsystem or pathway that their identifiers have in BiGG, VMH, KEGG or MetaCyc, so a group may be only a fragment of its pathway.

1. L-Tyrosine:2-oxoglutarate aminotransferase (rxn00527_c0), EC 2.6.1.1, 2.6.1.5, 2.6.1.57
   2-Oxoglutarate + L-Tyrosine <=> L-Glutamate + p-hydroxyphenylpyruvate  (cytosol_0)
   Genes: Aeromonas_bestiarum_S24_bc24__testmultiplegenomes.RAST.CDS.4572 or Aeromonas_bestiarum_S24_bc24__testmultiplegenomes.RAST.CDS.4572 or (Aeromonas_bestiarum_S24_bc24__testmultiplegenomes.RAST.CDS.89 or Aeromonas_bestiarum_S24_bc24__testmultiplegenomes.RAST.CDS.1376 or Aeromonas_bestiarum_S24_bc24__testmultiplegenomes.RAST.CDS.2218) or Aeromonas_bestiarum_S24_bc24__testmultiplegenomes.RAST.CDS.2938

2. 4 Hydroxyphenylpyruvate oxygen oxidoreductase hydroxylating decarboxylating (rxn01827_c0), EC 1.13.11.27
   O2 + p-hydroxyphenylpyruvate => CO2 + Homogentisate  (cytosol_0)
   Genes: Aeromonas_bestiarum_S24_bc24__testmultiplegenomes.RAST.CDS.2403

3. chorismate pyruvate-lyase (4-hydroxybenzoate-forming) (rxn00966_c0), EC 4.1.3.40
   Chorismate => Pyruvate + 4-Hydroxybenzoate  (cytosol_0)
   Genes: Aeromonas_bestiarum_S24_bc24__testmultiplegenomes.RAST.CDS.517

4. solanesyl-diphosphate:4-hydroxybenzoate nonaprenyltransferase (rxn05034_c0), EC 2.5.1.39
   4-Hydroxybenzoate + Solanesyl diphosphate => PPi + H+ + Nonaprenyl-4-hydroxybenzoate  (cytosol_0)
   Genes: Aeromonas_bestiarum_S24_bc24__testmultiplegenomes.RAST.CDS.516

5. all trans octaprenyl diphosphate 4 hydroxybenzoate 3 octaprenyltransferase (rxn03893_c0), EC 2.5.1.-, 2.5.1.39
   4-Hydroxybenzoate + Farnesylfarnesylgeraniol => PPi + H+ + 3-Octaprenyl-4-hydroxybenzoate  (cytosol_0)
   Genes: Aeromonas_bestiarum_S24_bc24__testmultiplegenomes.RAST.CDS.516

6. 3 octaprenyl 4 hydroxybenzoate carboxy lyase (rxn03393_c0), EC 4.1.1.-
   H+ + 3-Octaprenyl-4-hydroxybenzoate => CO2 + 2-Octaprenylphenol  (cytosol_0)
   Genes: Aeromonas_bestiarum_S24_bc24__testmultiplegenomes.RAST.CDS.686

7. rxn03394 (rxn03394_c0), EC 1.14.13.-
   NADPH + O2 + H+ + 2-Octaprenylphenol => H2O + NADP + 2-Octaprenyl-6-hydroxyphenol  (cytosol_0)
   Genes: Aeromonas_bestiarum_S24_bc24__testmultiplegenomes.RAST.CDS.3315

8. S adenosyl L methionine 3 all trans octaprenylbenzene 1 2 diol 2 O methyltransferase (rxn03395_c0), EC 2.1.1.222
   S-Adenosyl-L-methionine + 2-Octaprenyl-6-hydroxyphenol <=> S-Adenosyl-homocysteine + H+ + 2-Octaprenyl-6-methoxyphenol  (cytosol_0)
   Genes: Aeromonas_bestiarum_S24_bc24__testmultiplegenomes.RAST.CDS.2797 or Aeromonas_bestiarum_S24_bc24__testmultiplegenomes.RAST.CDS.2797

9. 3-demethylubiquinone-9 3-o-methyltransferase (rxn11946_c0), EC 2.1.1.64
   S-Adenosyl-L-methionine + 2-Octaprenyl-3-methyl-5-hydroxy-6-methoxy-1,4-benzoquinone <=> S-Adenosyl-homocysteine + H+ + Ubiquinone-8  (cytosol_0)
   Genes: Aeromonas_bestiarum_S24_bc24__testmultiplegenomes.RAST.CDS.2797 or Aeromonas_bestiarum_S24_bc24__testmultiplegenomes.RAST.CDS.2797

10. rxn03396 (rxn03396_c0), EC 1.14.13.-
   NADPH + O2 + 2-Octaprenyl-6-methoxyphenol => H2O + NADP + H+ + 2-Octaprenyl-6-methoxy-1,4-benzoquinone  (cytosol_0)
   Genes: Aeromonas_bestiarum_S24_bc24__testmultiplegenomes.RAST.CDS.3316

11. rxn03397_c0, EC 2.1.1.201
   S-Adenosyl-L-methionine + 2-Octaprenyl-6-methoxy-1,4-benzoquinone => S-Adenosyl-homocysteine + H+ + 2-Octaprenyl-3-methyl-6-methoxy-1,4-benzoquinone  (cytosol_0)
   Genes: Aeromonas_bestiarum_S24_bc24__testmultiplegenomes.RAST.CDS.667

12. 2 Octaprenyl 3 methyl 6 methoxy 1 4 benzoquinone NADPH2 oxygen oxidoreductase (rxn04139_c0), EC 1.14.13.-
   NADPH + O2 + H+ + 2-Octaprenyl-3-methyl-6-methoxy-1,4-benzoquinone => H2O + NADP + 2-Octaprenyl-3-methyl-5-hydroxy-6-methoxy-1,4-benzoquinone  (cytosol_0)
   Genes: Aeromonas_bestiarum_S24_bc24__testmultiplegenomes.RAST.CDS.1753

13. Chorismate hydroxymutase (rxn01258_c0), EC 5.4.4.2, 5.4.99.6
   Chorismate <=> Isochorismate  (cytosol_0)
   Genes: Aeromonas_bestiarum_S24_bc24__testmultiplegenomes.RAST.CDS.3144 or (Aeromonas_bestiarum_S24_bc24__testmultiplegenomes.RAST.CDS.165 or Aeromonas_bestiarum_S24_bc24__testmultiplegenomes.RAST.CDS.3144) or Aeromonas_bestiarum_S24_bc24__testmultiplegenomes.RAST.CDS.165

14. 2 succinyl 5 enolpyruvyl 6 hydroxy 3 cyclohexene 1 carboxylate synthase (rxn11702_c0), EC 2.2.1.9
   2-Oxoglutarate + H+ + Isochorismate => CO2 + 2-Succinyl-5-enolpyruvyl-6-hydroxy-3-cyclohexene-1-carboxylate  (cytosol_0)
   Genes: Aeromonas_bestiarum_S24_bc24__testmultiplegenomes.RAST.CDS.166 or Aeromonas_bestiarum_S24_bc24__testmultiplegenomes.RAST.CDS.167

15. 2-succinyl-6-hydroxy-2,4-cyclohexadiene-1-carboxylate synthase (rxn11703_c0), EC 4.2.99.20
   2-Succinyl-5-enolpyruvyl-6-hydroxy-3-cyclohexene-1-carboxylate => Pyruvate + SHCHC  (cytosol_0)
   Genes: Aeromonas_bestiarum_S24_bc24__testmultiplegenomes.RAST.CDS.168

16. 1R 6R 6 hydroxy 2 succinylcyclohexa 2 4 diene 1 carboxylate hydrolyase 2 succinylbenzoate forming (rxn02832_c0), EC 4.2.1.113
   SHCHC => H2O + Succinylbenzoate  (cytosol_0)
   Genes: Aeromonas_bestiarum_S24_bc24__testmultiplegenomes.RAST.CDS.170

17. O-Succinylbenzoate:CoA ligase (AMP-forming) (rxn02831_c0), EC 6.2.1.26
   ATP + CoA + Succinylbenzoate => PPi + AMP + H+ + Succinylbenzoyl-CoA  (cytosol_0)
   Genes: Aeromonas_bestiarum_S24_bc24__testmultiplegenomes.RAST.CDS.171

18. 4 2 carboxyphenyl 4 oxobutanoyl CoA dehydratase cyclizing (rxn05024_c0), EC 4.1.3.36
   H+ + Succinylbenzoyl-CoA => H2O + 1,4-Dihydroxy-2-naphthoyl-CoA  (cytosol_0)
   Genes: Aeromonas_bestiarum_S24_bc24__testmultiplegenomes.RAST.CDS.169